A KEGG organism pathway
Organism: Aminobacter niigataensis (Prokaryotes > Bacteria > Alphaproteobacteria > Aminobacter)
Derived from the reference map by orthology, which does not show that the pathway is active here.

[Reaction sequence 1 (genes listed for only part of it)]
Step 1: Palmitoyl-CoA => trans-Hexadec-2-enoyl-CoA. Palmitoyl-CoA + FAD <=> trans-Hexadec-2-enoyl-CoA + FADH2 (R01279, EC 1.3.8.7, 1.3.8.8). Catalysed by acyl-CoA dehydrogenase: bbsG (AMD1_1828), AMD1_1890; long-chain-acyl-CoA dehydrogenase: mmgC (AMD1_4941).
Step 2: trans-Hexadec-2-enoyl-CoA <=> (S)-3-Hydroxyhexadecanoyl-CoA. (S)-3-Hydroxyhexadecanoyl-CoA <=> trans-Hexadec-2-enoyl-CoA + H2O (R04738, EC 4.2.1.17). Catalysed by enoyl-CoA hydratase: fadB (AMD1_5159); 3-hydroxyacyl-CoA dehydrogenase / enoyl-CoA hydratase / 3-hydroxybutyryl-CoA epimerase: AMD1_4939.
Step 3: (S)-3-Hydroxyhexadecanoyl-CoA <=> 3-Oxopalmitoyl-CoA. (S)-3-Hydroxyhexadecanoyl-CoA + NAD+ <=> 3-Oxopalmitoyl-CoA + NADH + H+ (R04737, EC 1.1.1.35). Catalysed by 3-hydroxyacyl-CoA dehydrogenase / enoyl-CoA hydratase / 3-hydroxybutyryl-CoA epimerase: AMD1_4939; 3-hydroxyacyl-CoA dehydrogenase: fadB (AMD1_PA0162).
Step 4: 3-Oxopalmitoyl-CoA <=> Tetradecanoyl-CoA + Acetyl-CoA. Reaction R03991. No gene is listed for this step.
Step 5: Tetradecanoyl-CoA => trans-Tetradec-2-enoyl-CoA. Tetradecanoyl-CoA + FAD <=> trans-Tetradec-2-enoyl-CoA + FADH2 (R03990, EC 1.3.8.7, 1.3.8.8). Catalysed by acyl-CoA dehydrogenase: bbsG, AMD1_1890; long-chain-acyl-CoA dehydrogenase: mmgC.
Step 6: trans-Tetradec-2-enoyl-CoA <=> (S)-3-Hydroxytetradecanoyl-CoA. (S)-3-Hydroxytetradecanoyl-CoA <=> trans-Tetradec-2-enoyl-CoA + H2O (R04740, EC 4.2.1.17). Catalysed by enoyl-CoA hydratase: fadB; 3-hydroxyacyl-CoA dehydrogenase / enoyl-CoA hydratase / 3-hydroxybutyryl-CoA epimerase: AMD1_4939.
Step 7: (S)-3-Hydroxytetradecanoyl-CoA <=> 3-Oxotetradecanoyl-CoA. (S)-3-Hydroxytetradecanoyl-CoA + NAD+ <=> 3-Oxotetradecanoyl-CoA + NADH (R04739, EC 1.1.1.35). Catalysed by 3-hydroxyacyl-CoA dehydrogenase / enoyl-CoA hydratase / 3-hydroxybutyryl-CoA epimerase: AMD1_4939; 3-hydroxyacyl-CoA dehydrogenase: fadB.
Step 8: 3-Oxotetradecanoyl-CoA <=> Lauroyl-CoA + Acetyl-CoA. Reaction R03858. No gene is listed for this step.
Step 9: Lauroyl-CoA => 2-trans-Dodecenoyl-CoA. Lauroyl-CoA + FAD <=> 2-trans-Dodecenoyl-CoA + FADH2 (R03857, EC 1.3.8.7, 1.3.8.8). Catalysed by acyl-CoA dehydrogenase: bbsG, AMD1_1890; long-chain-acyl-CoA dehydrogenase: mmgC.
Step 10: 2-trans-Dodecenoyl-CoA <=> (S)-3-Hydroxydodecanoyl-CoA. (S)-3-Hydroxydodecanoyl-CoA <=> 2-trans-Dodecenoyl-CoA + H2O (R04170, EC 4.2.1.17). Catalysed by enoyl-CoA hydratase: fadB; 3-hydroxyacyl-CoA dehydrogenase / enoyl-CoA hydratase / 3-hydroxybutyryl-CoA epimerase: AMD1_4939.
Step 11: (S)-3-Hydroxydodecanoyl-CoA <=> 3-Oxododecanoyl-CoA. (S)-3-Hydroxydodecanoyl-CoA + NAD+ <=> 3-Oxododecanoyl-CoA + NADH + H+ (R04741, EC 1.1.1.35). Catalysed by 3-hydroxyacyl-CoA dehydrogenase / enoyl-CoA hydratase / 3-hydroxybutyryl-CoA epimerase: AMD1_4939; 3-hydroxyacyl-CoA dehydrogenase: fadB.
Step 12: 3-Oxododecanoyl-CoA <=> Decanoyl-CoA + Acetyl-CoA. Reaction R04742. No gene is listed for this step.
Step 13: Decanoyl-CoA => trans-Dec-2-enoyl-CoA. Decanoyl-CoA + FAD <=> trans-Dec-2-enoyl-CoA + FADH2 (R04754, EC 1.3.8.7, 1.3.8.8). Catalysed by acyl-CoA dehydrogenase: bbsG, AMD1_1890; long-chain-acyl-CoA dehydrogenase: mmgC.
Step 14: trans-Dec-2-enoyl-CoA <=> (S)-Hydroxydecanoyl-CoA. (S)-Hydroxydecanoyl-CoA <=> trans-Dec-2-enoyl-CoA + H2O (R04744, EC 4.2.1.17). Catalysed by enoyl-CoA hydratase: fadB; 3-hydroxyacyl-CoA dehydrogenase / enoyl-CoA hydratase / 3-hydroxybutyryl-CoA epimerase: AMD1_4939.
Step 15: (S)-Hydroxydecanoyl-CoA <=> 3-Oxodecanoyl-CoA. (S)-Hydroxydecanoyl-CoA + NAD+ <=> 3-Oxodecanoyl-CoA + NADH + H+ (R04743, EC 1.1.1.35). Catalysed by 3-hydroxyacyl-CoA dehydrogenase: fadB.
Step 16: 3-Oxodecanoyl-CoA <=> Octanoyl-CoA + Acetyl-CoA. Reaction R03778. No gene is listed for this step.
Step 17: Octanoyl-CoA => trans-Oct-2-enoyl-CoA. Octanoyl-CoA + FAD <=> trans-Oct-2-enoyl-CoA + FADH2 (R03777, EC 1.3.8.7, 1.3.8.8). Catalysed by acyl-CoA dehydrogenase: bbsG, AMD1_1890; long-chain-acyl-CoA dehydrogenase: mmgC.
Step 18: trans-Oct-2-enoyl-CoA <=> (S)-3-Hydroxyoctanoyl-CoA. (S)-3-Hydroxyoctanoyl-CoA <=> trans-Oct-2-enoyl-CoA + H2O (R04746, EC 4.2.1.17). Catalysed by enoyl-CoA hydratase: fadB; 3-hydroxyacyl-CoA dehydrogenase / enoyl-CoA hydratase / 3-hydroxybutyryl-CoA epimerase: AMD1_4939.
Step 19: (S)-3-Hydroxyoctanoyl-CoA <=> 3-Oxooctanoyl-CoA. (S)-3-Hydroxyoctanoyl-CoA + NAD+ <=> 3-Oxooctanoyl-CoA + NADH + H+ (R04745, EC 1.1.1.35). Catalysed by 3-hydroxyacyl-CoA dehydrogenase / enoyl-CoA hydratase / 3-hydroxybutyryl-CoA epimerase: AMD1_4939; 3-hydroxyacyl-CoA dehydrogenase: fadB.
Step 20: 3-Oxooctanoyl-CoA <=> Hexanoyl-CoA + Acetyl-CoA. Reaction R04747. No gene is listed for this step.
Step 21: Hexanoyl-CoA => trans-Hex-2-enoyl-CoA. Hexanoyl-CoA + FAD <=> trans-Hex-2-enoyl-CoA + FADH2 (R04751, EC 1.3.8.7, 1.3.8.8). Catalysed by acyl-CoA dehydrogenase: bbsG, AMD1_1890; long-chain-acyl-CoA dehydrogenase: mmgC.
Step 22: trans-Hex-2-enoyl-CoA <=> (S)-Hydroxyhexanoyl-CoA. (S)-Hydroxyhexanoyl-CoA <=> trans-Hex-2-enoyl-CoA + H2O (R04749, EC 4.2.1.17). Catalysed by enoyl-CoA hydratase: fadB; 3-hydroxyacyl-CoA dehydrogenase / enoyl-CoA hydratase / 3-hydroxybutyryl-CoA epimerase: AMD1_4939.
Step 23: (S)-Hydroxyhexanoyl-CoA <=> 3-Oxohexanoyl-CoA. (S)-Hydroxyhexanoyl-CoA + NAD+ <=> 3-Oxohexanoyl-CoA + NADH + H+ (R04748, EC 1.1.1.35). Catalysed by 3-hydroxyacyl-CoA dehydrogenase / enoyl-CoA hydratase / 3-hydroxybutyryl-CoA epimerase: AMD1_4939; 3-hydroxyacyl-CoA dehydrogenase: fadB.
Step 24: 3-Oxohexanoyl-CoA <=> Butanoyl-CoA + Acetyl-CoA. Acetyl-CoA + Butanoyl-CoA <=> CoA + 3-Oxohexanoyl-CoA (R01177, EC 2.3.1.9). Catalysed by acetyl-CoA C-acetyltransferase: atoB (AMD1_1355), AMD1_4429, AMD1_4940.
Step 25: Butanoyl-CoA => Crotonoyl-CoA. Butanoyl-CoA + FAD <=> FADH2 + Crotonoyl-CoA (R01175, EC 1.3.8.7). Catalysed by acyl-CoA dehydrogenase: bbsG, AMD1_1890.
Step 26: Crotonoyl-CoA <=> (S)-3-Hydroxybutanoyl-CoA. (S)-3-Hydroxybutanoyl-CoA <=> Crotonoyl-CoA + H2O (R03026, EC 4.2.1.17). Catalysed by enoyl-CoA hydratase: fadB; 3-hydroxyacyl-CoA dehydrogenase / enoyl-CoA hydratase / 3-hydroxybutyryl-CoA epimerase: AMD1_4939.
Step 27: (S)-3-Hydroxybutanoyl-CoA <=> Acetoacetyl-CoA. (S)-3-Hydroxybutanoyl-CoA + NAD+ <=> Acetoacetyl-CoA + NADH + H+ (R01975, EC 1.1.1.35). Catalysed by 3-hydroxyacyl-CoA dehydrogenase / enoyl-CoA hydratase / 3-hydroxybutyryl-CoA epimerase: AMD1_4939; 3-hydroxyacyl-CoA dehydrogenase: fadB.
Step 28: Acetoacetyl-CoA <=> Acetyl-CoA. 2 Acetyl-CoA <=> CoA + Acetoacetyl-CoA (R00238, EC 2.3.1.9). Catalysed by acetyl-CoA C-acetyltransferase: atoB, AMD1_4429, AMD1_4940.

[Further reactions]
Hexadecanoic acid <=> Palmitoyl-CoA. ATP + Hexadecanoic acid + CoA <=> AMP + Palmitoyl-CoA + Diphosphate (R01280, EC 6.2.1.3). Catalysed by long-chain-fatty-acid---CoA ligase: AMD1_0513, AMD1_5024.
(S)-3-Hydroxybutanoyl-CoA <=> (R)-3-Hydroxybutanoyl-CoA (R03276, EC 5.1.2.3). Catalysed by 3-hydroxyacyl-CoA dehydrogenase / enoyl-CoA hydratase / 3-hydroxybutyryl-CoA epimerase: AMD1_4939.
Acyl-carrier protein + Long-chain fatty acid <=> Long-chain acyl-[acyl-carrier protein]. ATP + Long-chain fatty acid + Acyl-carrier protein <=> AMP + Diphosphate + Long-chain acyl-[acyl-carrier protein] (R01406, EC 6.2.1.20). Catalysed by acyl-[acyl-carrier-protein]-phospholipid O-acyltransferase / long-chain-fatty-acid--[acyl-carrier-protein] ligase: aas (AMD1_4253).
Glutaryl-CoA => Crotonoyl-CoA. Glutaryl-CoA + FAD <=> FADH2 + Crotonoyl-CoA + CO2 (R02487, EC 1.3.8.6). Catalysed by glutaryl-CoA dehydrogenase: AMD1_4119.
Primary alcohol <=> Aldehyde. Primary alcohol + NAD+ <=> Aldehyde + NADH + H+ (R00623, EC 1.1.1.1). Catalysed by alcohol dehydrogenase: AMD1_5121; S-(hydroxymethyl)glutathione dehydrogenase / alcohol dehydrogenase: frmA (AMD1_1639), frmA (AMD1_3614).
Aldehyde <=> Fatty acid. Aldehyde + NAD+ + H2O <=> Fatty acid + NADH + H+ (R00631, EC 1.2.1.3). Catalysed by aldehyde dehydrogenase (NAD+): aldA (AMD1_0352), dhaS (AMD1_1146), ald (AMD1_1875), dhaS (AMD1_5069).
Oxidized rubredoxin => Reduced rubredoxin. 2 Reduced rubredoxin + NAD+ + H+ <=> 2 Oxidized rubredoxin + NADH (R02000, EC 1.18.1.3). Catalysed by 3-phenylpropionate/trans-cinnamate dioxygenase ferredoxin reductase component: thcD (AMD1_0382), andAa (AMD1_2127).

This pathway is Fatty acid degradation - Aminobacter niigataensis.
KEGG pathway anj00071
Class: Metabolism > Lipid metabolism

[Modules complete in this genome]
beta-Oxidation, acyl-CoA synthesis (M00086)
